One subsystem of AGORA2 Proteus vulgaris FDAARGOS 556, a genome-scale metabolic model of Proteus vulgaris FDAARGOS 556, version 2.01: 12 reactions and 9 genes.
Reactions are grouped by the subsystem they have in other AGORA2 strains.

1. Cytosine Deaminase, EC 3.5.4.1
   cytosine + H2O + H+ => Ammonium + uracil  (cytoplasm)
   Genes: Proteus_vulgaris_FDAARGOS_556__.RAST.CDS.1618

2. Pyrimidine-Nucleoside Phosphorylase (Uracil), EC 2.4.2.2, 2.4.2.3
   phosphate + Uridine <=> alpha-D-Ribose 1-phosphate + uracil  (cytoplasm)
   Genes: Proteus_vulgaris_FDAARGOS_556__.RAST.CDS.3842

3. DUTP Diphosphatase, EC 3.6.1.-, 3.6.1.23, 3.6.1.9
   dUTP + H2O => dUMP + H+ + Diphosphate  (cytoplasm)
   Genes: Proteus_vulgaris_FDAARGOS_556__.RAST.CDS.3477

4. 5-Nucleotidase (dUMP), EC 3.1.3.5, 3.1.3.89
   dUMP + H2O => Deoxyuridine + phosphate  (cytoplasm)
   Genes: Proteus_vulgaris_FDAARGOS_556__.RAST.CDS.2630 or Proteus_vulgaris_FDAARGOS_556__.RAST.CDS.192 or Proteus_vulgaris_FDAARGOS_556__.RAST.CDS.827 or Proteus_vulgaris_FDAARGOS_556__.RAST.CDS.2680

5. 5-Methylcytosine aminohydrolase, EC 3.5.4.1
   5-Methylcytosine + H2O + H+ => Ammonium + Thymine  (cytoplasm)
   Genes: Proteus_vulgaris_FDAARGOS_556__.RAST.CDS.1618

6. Thymidine Phosphorylase, EC 2.4.2.2, 2.4.2.4
   phosphate + Thymidine <=> 2-Deoxy-D-ribose 1-phosphate + Thymine  (cytoplasm)
   Genes: Proteus_vulgaris_FDAARGOS_556__.RAST.CDS.2865

7. 5-Nucleotidase (UMP), EC 3.1.3.5
   H2O + UMP => phosphate + Uridine  (cytoplasm)
   Genes: Proteus_vulgaris_FDAARGOS_556__.RAST.CDS.827 or Proteus_vulgaris_FDAARGOS_556__.RAST.CDS.2630 or Proteus_vulgaris_FDAARGOS_556__.RAST.CDS.192

8. 5-Nucleotidase (dCMP), EC 3.1.3.5, 3.1.3.89
   dCMP + H2O => Deoxycytidine + phosphate  (cytoplasm)
   Genes: Proteus_vulgaris_FDAARGOS_556__.RAST.CDS.2630 or Proteus_vulgaris_FDAARGOS_556__.RAST.CDS.192 or Proteus_vulgaris_FDAARGOS_556__.RAST.CDS.827

9. Deoxycytidine Deaminase, EC 3.5.4.5
   Deoxycytidine + H2O + H+ => Deoxyuridine + Ammonium  (cytoplasm)
   Genes: Proteus_vulgaris_FDAARGOS_556__.RAST.CDS.689

10. 5-Nucleotidase (CMP), EC 3.1.3.5, 3.1.3.91
   CMP + H2O => Cytidine + phosphate  (cytoplasm)
   Genes: Proteus_vulgaris_FDAARGOS_556__.RAST.CDS.2630 or Proteus_vulgaris_FDAARGOS_556__.RAST.CDS.192 or Proteus_vulgaris_FDAARGOS_556__.RAST.CDS.827

11. Cytidine Deaminase, EC 3.5.4.5
   Cytidine + H2O + H+ => Ammonium + Uridine  (cytoplasm)
   Genes: Proteus_vulgaris_FDAARGOS_556__.RAST.CDS.689

12. 5-Nucleotidase (dTMP), EC 3.1.3.35, 3.1.3.5, 3.1.3.89
   dTMP + H2O => phosphate + Thymidine  (cytoplasm)
   Genes: Proteus_vulgaris_FDAARGOS_556__.RAST.CDS.2630 or Proteus_vulgaris_FDAARGOS_556__.RAST.CDS.192 or Proteus_vulgaris_FDAARGOS_556__.RAST.CDS.827

Genes: Proteus_vulgaris_FDAARGOS_556__.RAST.CDS.1618, Proteus_vulgaris_FDAARGOS_556__.RAST.CDS.689, Proteus_vulgaris_FDAARGOS_556__.RAST.CDS.3477, Proteus_vulgaris_FDAARGOS_556__.RAST.CDS.2630, Proteus_vulgaris_FDAARGOS_556__.RAST.CDS.192, Proteus_vulgaris_FDAARGOS_556__.RAST.CDS.827, Proteus_vulgaris_FDAARGOS_556__.RAST.CDS.2680, Proteus_vulgaris_FDAARGOS_556__.RAST.CDS.3842, Proteus_vulgaris_FDAARGOS_556__.RAST.CDS.2865

Subsystem: Pyrimidine catabolism